Regulon: Zpz_sc00047.1.g00410.1.am.mk targets (part 6 of 17)
Species: Zoysia pacifica
Database: PlantRegMap

Genes with the motif in their promoter, continued:
Zpz_sc00579.1.g00290.1.am.mk, Zpz_sc00017.1.g00450.1.sm.mk, Zpz_sc02121.1.g00030.1.am.mkhc, Zpz_sc01012.1.g00130.1.am.mk, Zpz_sc00077.1.g00330.1.sm.mk, Zpz_sc01312.1.g00140.1.sm.mkhc, Zpz_sc03864.1.g00040.1.am.mk, Zpz_sc03546.1.g00030.1.sm.mk, Zpz_sc00065.1.g00060.1.sm.mk, Zpz_sc02213.1.g00060.1.sm.mkhc, Zpz_sc02796.1.g00010.1.sm.mk, Zpz_sc05201.1.g00010.1.sm.mk, Zpz_sc01523.1.g00030.1.am.mk, Zpz_sc00857.1.g00190.1.sm.mkhc, Zpz_sc04051.1.g00060.1.sm.mk, Zpz_sc00890.1.g00180.1.am.mk, Zpz_sc00545.1.g00150.1.am.mkhc, Zpz_sc01023.1.g00130.1.am.mk, Zpz_sc01292.1.g00080.1.am.mk, Zpz_sc00926.1.g00020.1.am.mk, Zpz_sc00237.1.g00210.1.am.mk, Zpz_sc03957.1.g00030.1.am.mk, Zpz_sc01193.1.g00070.1.am.mk, Zpz_sc00438.1.g00230.1.sm.mkhc, Zpz_sc00550.1.g00290.1.sm.mk,
Zpz_sc01415.1.g00030.1.am.mk, Zpz_sc00007.1.g01730.1.sm.mkhc, Zpz_sc01018.1.g00030.1.sm.mk, Zpz_sc00459.1.g00370.1.am.mkhc, Zpz_sc06070.1.g00010.1.am.mk, Zpz_sc00016.1.g01170.1.sm.mk, Zpz_sc01230.1.g00200.1.sm.mk, Zpz_sc01329.1.g00120.1.sm.mkhc, Zpz_sc01214.1.g00020.1.am.mk, Zpz_sc00304.1.g00370.1.am.mk, Zpz_sc00957.1.g00170.1.sm.mk, Zpz_sc04681.1.g00030.1.am.mk, Zpz_sc00368.1.g00340.1.sm.mkhc, Zpz_sc00356.1.g00320.1.sm.mkhc, Zpz_sc02108.1.g00110.1.sm.mkhc, Zpz_sc00045.1.g00200.1.sm.mkhc, Zpz_sc00880.1.g00100.1.sm.mkhc, Zpz_sc00368.1.g00220.1.am.mk, Zpz_sc00004.1.g01250.1.am.mk, Zpz_sc01093.1.g00170.1.am.mk, Zpz_sc04001.1.g00020.1.am.mk, Zpz_sc00092.1.g00280.1.sm.mk, Zpz_sc00745.1.g00140.1.sm.mk, Zpz_sc00585.1.g00270.1.sm.mkhc, Zpz_sc00106.1.g00060.1.sm.mkhc,
Zpz_sc02775.1.g00030.1.sm.mkhc, Zpz_sc01360.1.g00140.1.am.mk, Zpz_sc00084.1.g00070.1.sm.mk, Zpz_sc01627.1.g00210.1.am.mk, Zpz_sc01190.1.g00160.1.am.mk, Zpz_sc03152.1.g00080.1.sm.mk, Zpz_sc01101.1.g00200.1.sm.mk, Zpz_sc00501.1.g00250.1.sm.mk, Zpz_sc00908.1.g00070.1.am.mk, Zpz_sc00535.1.g00360.1.am.mk, Zpz_sc00096.1.g00230.1.am.mkhc, Zpz_sc02489.1.g00020.1.sm.mkhc, Zpz_sc00406.1.g00080.1.sm.mk, Zpz_sc03249.1.g00060.1.am.mk, Zpz_sc01173.1.g00070.1.am.mk, Zpz_sc00167.1.g00370.1.sm.mk, Zpz_sc00180.1.g00120.1.sm.mk, Zpz_sc00086.1.g00550.1.am.mk, Zpz_sc01579.1.g00170.1.sm.mk, Zpz_sc00279.1.g00110.1.sm.mkhc, Zpz_sc00003.1.g00140.1.am.mk, Zpz_sc01185.1.g00230.1.sm.mk, Zpz_sc00930.1.g00260.1.sm.mk, Zpz_sc03262.1.g00070.1.sm.mk, Zpz_sc00782.1.g00060.1.sm.mkhc,
Zpz_sc02109.1.g00020.1.sm.mkhc, Zpz_sc00149.1.g00270.1.sm.mk, Zpz_sc00649.1.g00070.1.sm.mkhc, Zpz_sc00983.1.g00010.1.am.mk, Zpz_sc05838.1.g00020.1.sm.mk, Zpz_sc01230.1.g00150.1.sm.mkhc, Zpz_sc03134.1.g00070.1.sm.mkhc, Zpz_sc01525.1.g00150.1.sm.mkhc, Zpz_sc00898.1.g00030.1.am.mk, Zpz_sc00003.1.g01840.1.sm.mkhc, Zpz_sc00259.1.g00010.1.am.mk, Zpz_sc00638.1.g00080.1.am.mk, Zpz_sc00143.1.g00230.1.sm.mk, Zpz_sc02787.1.g00010.1.sm.mkhc, Zpz_sc02422.1.g00030.1.am.mk, Zpz_sc04512.1.g00040.1.am.mk, Zpz_sc00545.1.g00090.1.sm.mk, Zpz_sc00481.1.g00110.1.am.mk, Zpz_sc03994.1.g00020.1.am.mk, Zpz_sc00339.1.g00290.1.am.mk, Zpz_sc00496.1.g00150.1.sm.mkhc, Zpz_sc02362.1.g00160.1.sm.mkhc, Zpz_sc02083.1.g00040.1.sm.mk, Zpz_sc02016.1.g00130.1.sm.mkhc, Zpz_sc01294.1.g00200.1.am.mk,
Zpz_sc00614.1.g00280.1.sm.mkhc, Zpz_sc02676.1.g00110.1.sm.mkhc, Zpz_sc00384.1.g00200.1.sm.mkhc, Zpz_sc00898.1.g00020.1.sm.mk, Zpz_sc03277.1.g00080.1.am.mk, Zpz_sc00259.1.g00500.1.am.mk, Zpz_sc00764.1.g00090.1.sm.mkhc, Zpz_sc06225.1.g00010.1.am.mk, Zpz_sc00172.1.g00070.1.am.mkhc, Zpz_sc00533.1.g00320.1.am.mk, Zpz_sc00388.1.g00230.1.sm.mk, Zpz_sc02195.1.g00150.1.am.mk, Zpz_sc02734.1.g00080.1.am.mk, Zpz_sc03464.1.g00020.1.am.mk, Zpz_sc03792.1.g00030.1.sm.mkhc, Zpz_sc00523.1.g00290.1.sm.mkhc, Zpz_sc04823.1.g00030.1.am.mk, Zpz_sc01998.1.g00030.1.sm.mk, Zpz_sc06179.1.g00020.1.am.mk, Zpz_sc05258.1.g00020.1.am.mk, Zpz_sc03048.1.g00040.1.am.mk, Zpz_sc00362.1.g00140.1.am.mkhc, Zpz_sc00510.1.g00170.1.sm.mk, Zpz_sc00241.1.g00190.1.am.mk, Zpz_sc01293.1.g00030.1.sm.mk,
Zpz_sc01986.1.g00070.1.am.mk, Zpz_sc02752.1.g00100.1.am.mk, Zpz_sc00055.1.g00340.1.sm.mkhc, Zpz_sc00260.1.g00240.1.sm.mkhc, Zpz_sc01864.1.g00060.1.am.mk, Zpz_sc03075.1.g00030.1.am.mk, Zpz_sc00234.1.g00140.1.sm.mkhc, Zpz_sc03676.1.g00060.1.sm.mk, Zpz_sc00916.1.g00040.1.sm.mk, Zpz_sc00165.1.g00280.1.sm.mk, Zpz_sc02593.1.g00060.1.sm.mk, Zpz_sc00841.1.g00220.1.sm.mk, Zpz_sc01561.1.g00030.1.sm.mkhc, Zpz_sc00027.1.g00420.1.am.mk, Zpz_sc01753.1.g00060.1.sm.mk, Zpz_sc02563.1.g00040.1.sm.mkhc, Zpz_sc02073.1.g00080.1.sm.mkhc, Zpz_sc01752.1.g00010.1.sm.mk, Zpz_sc03905.1.g00010.1.am.mkhc, Zpz_sc04295.1.g00070.1.sm.mkhc, Zpz_sc00109.1.g00440.1.sm.mk, Zpz_sc04082.1.g00040.1.am.mk, Zpz_sc02399.1.g00050.1.sm.mk, Zpz_sc00129.1.g00250.1.am.mk, Zpz_sc00086.1.g00530.1.sm.mkhc,
Zpz_sc00092.1.g00070.1.am.mk, Zpz_sc00086.1.g00520.1.am.mk, Zpz_sc00143.1.g00250.1.sm.mkhc, Zpz_sc00947.1.g00180.1.sm.mkhc, Zpz_sc03505.1.g00100.1.am.mk, Zpz_sc01051.1.g00090.1.sm.mk, Zpz_sc01684.1.g00130.1.sm.mkhc, Zpz_sc00119.1.g00250.1.sm.mkhc, Zpz_sc00181.1.g00440.1.am.mk, Zpz_sc00793.1.g00130.1.am.mk, Zpz_sc00115.1.g00400.1.sm.mkhc, Zpz_sc01078.1.g00310.1.am.mk, Zpz_sc00058.1.g00160.1.am.mk, Zpz_sc01503.1.g00050.1.am.mk, Zpz_sc02074.1.g00120.1.sm.mk, Zpz_sc02860.1.g00070.1.am.mk, Zpz_sc02509.1.g00030.1.sm.mkhc, Zpz_sc03130.1.g00050.1.am.mk, Zpz_sc01207.1.g00190.1.am.mk, Zpz_sc02242.1.g00110.1.sm.mk, Zpz_sc01126.1.g00070.1.sm.mkhc, Zpz_sc01605.1.g00010.1.am.mk, Zpz_sc02460.1.g00090.1.am.mk, Zpz_sc00461.1.g00080.1.am.mk, Zpz_sc00313.1.g00110.1.am.mk,
Zpz_sc01223.1.g00080.1.sm.mkhc, Zpz_sc00460.1.g00220.1.sm.mk, Zpz_sc00165.1.g00190.1.sm.mkhc, Zpz_sc05626.1.g00010.1.am.mk, Zpz_sc02066.1.g00090.1.sm.mk, Zpz_sc04679.1.g00020.1.sm.mk, Zpz_sc03231.1.g00060.1.sm.mkhc, Zpz_sc00493.1.g00020.1.sm.mkhc, Zpz_sc00556.1.g00050.1.sm.mkhc, Zpz_sc00260.1.g00030.1.am.mk, Zpz_sc00113.1.g00750.1.sm.mkhc, Zpz_sc00022.1.g00530.1.am.mk, Zpz_sc01992.1.g00030.1.sm.mkhc, Zpz_sc00695.1.g00260.1.am.mk, Zpz_sc02108.1.g00020.1.sm.mkhc, Zpz_sc01911.1.g00040.1.am.mkhc, Zpz_sc00089.1.g00110.1.sm.mkhc, Zpz_sc00907.1.g00280.1.sm.mkhc, Zpz_sc00695.1.g00290.1.am.mk, Zpz_sc03968.1.g00060.1.sm.mk, Zpz_sc00944.1.g00050.1.sm.mk, Zpz_sc00142.1.g00550.1.sm.mkhc, Zpz_sc00855.1.g00100.1.sm.mk, Zpz_sc01416.1.g00130.1.am.mk, Zpz_sc01720.1.g00130.1.sm.mkhc,
Zpz_sc01577.1.g00130.1.am.mk, Zpz_sc03229.1.g00090.1.sm.mk, Zpz_sc00645.1.g00040.1.sm.mk, Zpz_sc03130.1.g00010.1.am.mk, Zpz_sc00243.1.g00230.1.sm.mkhc, Zpz_sc00119.1.g00060.1.am.mk, Zpz_sc00589.1.g00110.1.am.mkhc, Zpz_sc00065.1.g00020.1.am.mk, Zpz_sc00933.1.g00230.1.am.mk, Zpz_sc00590.1.g00170.1.es.mkhc, Zpz_sc04650.1.g00020.1.am.mk, Zpz_sc01871.1.g00130.1.am.mkhc, Zpz_sc03935.1.g00040.1.sm.mk, Zpz_sc00003.1.g01010.1.am.mk, Zpz_sc00692.1.g00030.1.am.mkhc, Zpz_sc01933.1.g00010.1.am.mk, Zpz_sc00605.1.g00100.1.am.mkhc, Zpz_sc02025.1.g00060.1.am.mk, Zpz_sc00002.1.g01110.1.am.mk, Zpz_sc01305.1.g00180.1.am.mk, Zpz_sc00018.1.g00220.1.sm.mkhc, Zpz_sc02379.1.g00060.1.am.mk, Zpz_sc00495.1.g00250.1.am.mk, Zpz_sc02493.1.g00020.1.am.mk, Zpz_sc00655.1.g00090.1.am.mk,
Zpz_sc00014.1.g00180.1.sm.mk, Zpz_sc01250.1.g00180.1.sm.mkhc, Zpz_sc00422.1.g00060.1.sm.mk, Zpz_sc00062.1.g00070.1.sm.mkhc, Zpz_sc09262.1.g00010.1.am.mk, Zpz_sc00142.1.g00530.1.sm.mk, Zpz_sc00933.1.g00070.1.sm.mkhc, Zpz_sc03057.1.g00020.1.sm.mkhc, Zpz_sc00231.1.g00020.1.am.mk, Zpz_sc02452.1.g00010.1.am.mk, Zpz_sc04642.1.g00010.1.am.mk, Zpz_sc00033.1.g00610.1.sm.mk, Zpz_sc01266.1.g00160.1.am.mk, Zpz_sc00372.1.g00350.1.sm.mk, Zpz_sc05031.1.g00020.1.sm.mk, Zpz_sc00016.1.g00150.1.sm.mk, Zpz_sc00032.1.g00580.1.am.mk, Zpz_sc00010.1.g00260.1.am.mk, Zpz_sc00887.1.g00200.1.sm.mkhc, Zpz_sc01283.1.g00130.1.sm.mkhc, Zpz_sc00394.1.g00150.1.sm.mkhc, Zpz_sc00579.1.g00400.1.sm.mk, Zpz_sc02804.1.g00020.1.am.mk, Zpz_sc02157.1.g00030.1.sm.mk, Zpz_sc00086.1.g00540.1.sm.mkhc,
Zpz_sc03060.1.g00030.1.am.mk, Zpz_sc03407.1.g00060.1.sm.mk, Zpz_sc01842.1.g00080.1.sm.mk, Zpz_sc00063.1.g00420.1.am.mk, Zpz_sc00384.1.g00050.1.sm.mk, Zpz_sc01129.1.g00100.1.am.mk, Zpz_sc00151.1.g00330.1.sm.mk, Zpz_sc00569.1.g00370.1.es.mkhc, Zpz_sc00123.1.g00200.1.sm.mk, Zpz_sc00282.1.g00410.1.am.mk, Zpz_sc00361.1.g00320.1.am.mk, Zpz_sc00714.1.g00210.1.sm.mk, Zpz_sc02426.1.g00060.1.am.mk, Zpz_sc00851.1.g00210.1.sm.mk, Zpz_sc00493.1.g00110.1.sm.mk, Zpz_sc01677.1.g00040.1.sm.mk, Zpz_sc00282.1.g00020.1.sm.mk, Zpz_sc01180.1.g00060.1.sm.mk, Zpz_sc04358.1.g00010.1.am.mk, Zpz_sc00421.1.g00350.1.sm.mk, Zpz_sc01065.1.g00130.1.am.mk, Zpz_sc03897.1.g00090.1.sm.mkhc, Zpz_sc00109.1.g00260.1.sm.mkhc, Zpz_sc00660.1.g00040.1.am.mk, Zpz_sc00970.1.g00170.1.sm.mkhc,
Zpz_sc02331.1.g00060.1.sm.mk, Zpz_sc06565.1.g00020.1.am.mk, Zpz_sc01153.1.g00060.1.sm.mk, Zpz_sc01968.1.g00090.1.am.mk, Zpz_sc01258.1.g00170.1.sm.mkhc, Zpz_sc00806.1.g00080.1.sm.mk, Zpz_sc01562.1.g00080.1.am.mk, Zpz_sc00022.1.g00620.1.sm.mk, Zpz_sc00277.1.g00180.1.am.mk, Zpz_sc01742.1.g00120.1.am.mk, Zpz_sc00764.1.g00110.1.sm.mk, Zpz_sc02920.1.g00060.1.sm.mkhc, Zpz_sc00288.1.g00140.1.am.mk, Zpz_sc03180.1.g00010.1.sm.mk, Zpz_sc00515.1.g00090.1.am.mk, Zpz_sc00436.1.g00110.1.am.mk, Zpz_sc00564.1.g00380.1.am.mk, Zpz_sc01322.1.g00210.1.am.mk, Zpz_sc00361.1.g00230.1.am.mk, Zpz_sc02978.1.g00080.1.am.mkhc, Zpz_sc03191.1.g00010.1.sm.mkhc, Zpz_sc01928.1.g00090.1.am.mk, Zpz_sc00560.1.g00100.1.sm.mk, Zpz_sc02777.1.g00040.1.sm.mkhc, Zpz_sc07431.1.g00010.1.am.mk,
Zpz_sc01900.1.g00130.1.sm.mk, Zpz_sc00161.1.g00030.1.sm.mkhc, Zpz_sc01060.1.g00040.1.sm.mkhc, Zpz_sc00582.1.g00070.1.sm.mk, Zpz_sc00016.1.g00250.1.am.mk, Zpz_sc01323.1.g00010.1.sm.mk, Zpz_sc00621.1.g00200.1.sm.mk, Zpz_sc02828.1.g00040.1.sm.mkhc, Zpz_sc00912.1.g00110.1.sm.mkhc, Zpz_sc00314.1.g00220.1.sm.mk, Zpz_sc01243.1.g00010.1.am.mk, Zpz_sc00349.1.g00280.1.sm.mkhc, Zpz_sc00277.1.g00200.1.am.mk, Zpz_sc00839.1.g00020.1.sm.mkhc, Zpz_sc00053.1.g00620.1.am.mk, Zpz_sc00419.1.g00130.1.am.mkhc, Zpz_sc01938.1.g00040.1.sm.mk, Zpz_sc00411.1.g00190.1.am.mk, Zpz_sc02078.1.g00020.1.am.mk, Zpz_sc03612.1.g00050.1.sm.mk, Zpz_sc00607.1.g00290.1.sm.mkhc, Zpz_sc03479.1.g00030.1.am.mk, Zpz_sc11716.1.g00010.1.am.mk, Zpz_sc00068.1.g00480.1.am.mk, Zpz_sc00709.1.g00060.1.sm.mk,
Zpz_sc05356.1.g00010.1.sm.mk, Zpz_sc00028.1.g00340.1.sm.mk, Zpz_sc02213.1.g00030.1.am.mk, Zpz_sc00251.1.g00230.1.am.mk, Zpz_sc00783.1.g00030.1.sm.mk, Zpz_sc02649.1.g00030.1.sm.mkhc, Zpz_sc01326.1.g00030.1.am.mk, Zpz_sc00253.1.g00320.1.sm.mkhc, Zpz_sc00764.1.g00190.1.am.mk, Zpz_sc02236.1.g00100.1.am.mk, Zpz_sc00481.1.g00120.1.am.mk, Zpz_sc01335.1.g00050.1.am.mk, Zpz_sc00298.1.g00060.1.sm.mk, Zpz_sc00478.1.g00100.1.am.mk, Zpz_sc01125.1.g00040.1.sm.mk, Zpz_sc00717.1.g00130.1.sm.mkhc, Zpz_sc03281.1.g00020.1.am.mk, Zpz_sc00113.1.g00080.1.sm.mkhc, Zpz_sc00097.1.g00630.1.am.mk, Zpz_sc00829.1.g00170.1.am.mk, Zpz_sc00438.1.g00250.1.sm.mk, Zpz_sc01502.1.g00130.1.am.mk, Zpz_sc01718.1.g00120.1.sm.mkhc, Zpz_sc03365.1.g00040.1.am.mk, Zpz_sc02604.1.g00070.1.am.mk,
Zpz_sc04651.1.g00040.1.es.mkhc, Zpz_sc00358.1.g00220.1.sm.mkhc, Zpz_sc01190.1.g00030.1.am.mk, Zpz_sc00486.1.g00190.1.am.mk, Zpz_sc02397.1.g00010.1.am.mk, Zpz_sc03698.1.g00010.1.sm.mkhc, Zpz_sc01030.1.g00030.1.sm.mk, Zpz_sc03618.1.g00020.1.am.mk, Zpz_sc00697.1.g00390.1.sm.mk, Zpz_sc00764.1.g00220.1.sm.mkhc, Zpz_sc00002.1.g01120.1.sm.mkhc, Zpz_sc00897.1.g00100.1.sm.mk, Zpz_sc02865.1.g00080.1.sm.mkhc, Zpz_sc01795.1.g00030.1.am.mk, Zpz_sc01221.1.g00170.1.am.mk, Zpz_sc00419.1.g00030.1.sm.mkhc, Zpz_sc03269.1.g00070.1.sm.mkhc, Zpz_sc00011.1.g00020.1.am.mk, Zpz_sc00017.1.g01210.1.am.mk, Zpz_sc03061.1.g00060.1.sm.mkhc, Zpz_sc00006.1.g00090.1.sm.mk, Zpz_sc03970.1.g00050.1.sm.mkhc, Zpz_sc05713.1.g00020.1.am.mk, Zpz_sc01282.1.g00180.1.sm.mk, Zpz_sc00881.1.g00110.1.am.mk,
Zpz_sc03997.1.g00050.1.am.mk, Zpz_sc01223.1.g00110.1.am.mk, Zpz_sc00031.1.g01180.1.am.mk, Zpz_sc00484.1.g00100.1.sm.mkhc, Zpz_sc00283.1.g00020.1.sm.mkhc, Zpz_sc00232.1.g00290.1.sm.mkhc, Zpz_sc01188.1.g00020.1.sm.mk, Zpz_sc00274.1.g00050.1.am.mkhc, Zpz_sc00020.1.g00040.1.sm.mkhc, Zpz_sc01185.1.g00080.1.am.mk, Zpz_sc00060.1.g00710.1.am.mk, Zpz_sc00337.1.g00120.1.sm.mkhc, Zpz_sc00464.1.g00110.1.sm.mkhc, Zpz_sc00237.1.g00520.1.am.mk, Zpz_sc01006.1.g00190.1.sm.mkhc, Zpz_sc02232.1.g00030.1.am.mk, Zpz_sc02322.1.g00020.1.sm.mk, Zpz_sc00026.1.g00290.1.sm.mkhc, Zpz_sc01681.1.g00040.1.sm.mk, Zpz_sc02446.1.g00140.1.am.mk, Zpz_sc02082.1.g00020.1.sm.mk, Zpz_sc00031.1.g00770.1.sm.mk, Zpz_sc03135.1.g00100.1.am.mk, Zpz_sc03721.1.g00050.1.am.mk, Zpz_sc06392.1.g00010.1.sm.mk,
Zpz_sc00633.1.g00300.1.sm.mkhc, Zpz_sc03955.1.g00010.1.am.mk, Zpz_sc02153.1.g00150.1.am.mk, Zpz_sc01521.1.g00060.1.sm.mkhc, Zpz_sc00380.1.g00080.1.sm.mk, Zpz_sc00797.1.g00040.1.sm.mkhc, Zpz_sc03513.1.g00050.1.sm.mk, Zpz_sc00004.1.g00730.1.am.mk, Zpz_sc00281.1.g00190.1.am.mk, Zpz_sc01161.1.g00150.1.am.mk, Zpz_sc00534.1.g00140.1.am.mk, Zpz_sc00095.1.g00030.1.sm.mkhc, Zpz_sc02743.1.g00070.1.sm.mk, Zpz_sc00393.1.g00090.1.am.mkhc, Zpz_sc00954.1.g00010.1.am.mk, Zpz_sc03013.1.g00100.1.am.mk, Zpz_sc00269.1.g00220.1.sm.mk, Zpz_sc04150.1.g00030.1.sm.mk, Zpz_sc02269.1.g00080.1.am.mk, Zpz_sc00592.1.g00300.1.sm.mk, Zpz_sc00562.1.g00130.1.am.mk, Zpz_sc00067.1.g00270.1.sm.mk, Zpz_sc01380.1.g00080.1.sm.mk, Zpz_sc01549.1.g00040.1.am.mk, Zpz_sc02361.1.g00030.1.sm.mk,
Zpz_sc00650.1.g00160.1.am.mk, Zpz_sc01614.1.g00060.1.sm.mkhc, Zpz_sc01742.1.g00160.1.am.mk, Zpz_sc11894.1.g00010.1.am.mk, Zpz_sc04056.1.g00030.1.am.mk, Zpz_sc00043.1.g00570.1.sm.mkhc, Zpz_sc00521.1.g00010.1.am.mk, Zpz_sc00052.1.g00130.1.sm.mk, Zpz_sc00338.1.g00400.1.sm.mk, Zpz_sc00055.1.g00760.1.am.mk, Zpz_sc02864.1.g00080.1.am.mkhc, Zpz_sc00031.1.g00710.1.am.mk, Zpz_sc00839.1.g00130.1.sm.mkhc, Zpz_sc00002.1.g00980.1.sm.mk, Zpz_sc00068.1.g00500.1.am.mk, Zpz_sc01850.1.g00030.1.sm.mk, Zpz_sc01709.1.g00030.1.am.mk, Zpz_sc00676.1.g00150.1.sm.mkhc, Zpz_sc03267.1.g00030.1.am.mk, Zpz_sc00392.1.g00200.1.am.mk, Zpz_sc00892.1.g00080.1.sm.mkhc, Zpz_sc05008.1.g00040.1.am.mk, Zpz_sc01346.1.g00040.1.sm.mkhc, Zpz_sc01882.1.g00100.1.sm.mkhc, Zpz_sc01384.1.g00100.1.sm.mkhc,
Zpz_sc03033.1.g00010.1.sm.mk, Zpz_sc00200.1.g00090.1.sm.mk, Zpz_sc06273.1.g00030.1.sm.mk, Zpz_sc00346.1.g00220.1.sm.mk, Zpz_sc00372.1.g00070.1.am.mkhc, Zpz_sc00165.1.g00420.1.sm.mkhc, Zpz_sc02743.1.g00060.1.sm.mk, Zpz_sc01046.1.g00070.1.am.mk, Zpz_sc02891.1.g00050.1.sm.mk, Zpz_sc00858.1.g00130.1.sm.mkhc, Zpz_sc00411.1.g00240.1.am.mk, Zpz_sc00099.1.g00030.1.am.mk, Zpz_sc06045.1.g00010.1.am.mk, Zpz_sc07504.1.g00020.1.am.mk, Zpz_sc04883.1.g00010.1.sm.mkhc, Zpz_sc00099.1.g00220.1.am.mk, Zpz_sc00276.1.g00280.1.am.mk, Zpz_sc01221.1.g00010.1.sm.mk, Zpz_sc02458.1.g00090.1.am.mkhc, Zpz_sc00528.1.g00210.1.sm.mk, Zpz_sc00261.1.g00060.1.am.mk, Zpz_sc00801.1.g00060.1.am.mk, Zpz_sc00522.1.g00140.1.am.mkhc, Zpz_sc00412.1.g00090.1.sm.mk, Zpz_sc02102.1.g00070.1.sm.mkhc,
Zpz_sc00187.1.g00560.1.sm.mk, Zpz_sc00269.1.g00130.1.sm.mk, Zpz_sc00885.1.g00140.1.am.mk, Zpz_sc00419.1.g00260.1.sm.mk, Zpz_sc00440.1.g00070.1.am.mk, Zpz_sc03939.1.g00010.1.am.mk, Zpz_sc01413.1.g00010.1.sm.mk, Zpz_sc00020.1.g00290.1.am.mk, Zpz_sc00861.1.g00010.1.sm.mk, Zpz_sc00655.1.g00190.1.sm.mk, Zpz_sc01105.1.g00120.1.sm.mkhc, Zpz_sc02688.1.g00030.1.sm.mk, Zpz_sc03001.1.g00050.1.am.mk, Zpz_sc01807.1.g00080.1.sm.mk, Zpz_sc02442.1.g00150.1.am.mk, Zpz_sc00197.1.g00300.1.sm.mkhc, Zpz_sc01801.1.g00020.1.sm.mk, Zpz_sc02328.1.g00020.1.am.mk, Zpz_sc00546.1.g00060.1.am.mkhc, Zpz_sc01108.1.g00040.1.am.mk, Zpz_sc03628.1.g00030.1.am.mkhc, Zpz_sc02829.1.g00050.1.am.mk, Zpz_sc00354.1.g00070.1.am.mk, Zpz_sc01312.1.g00060.1.sm.mk, Zpz_sc00634.1.g00040.1.sm.mk,
Zpz_sc03300.1.g00020.1.sm.mkhc, Zpz_sc01028.1.g00150.1.am.mk, Zpz_sc00470.1.g00300.1.am.mkhc, Zpz_sc02307.1.g00120.1.am.mkhc, Zpz_sc01148.1.g00130.1.sm.mk, Zpz_sc02927.1.g00040.1.sm.mkhc, Zpz_sc00110.1.g00370.1.am.mkhc, Zpz_sc01196.1.g00180.1.am.mk, Zpz_sc01032.1.g00240.1.sm.mkhc, Zpz_sc00399.1.g00110.1.am.mk, Zpz_sc00290.1.g00110.1.am.mk, Zpz_sc02695.1.g00020.1.am.mk, Zpz_sc00472.1.g00280.1.sm.mk, Zpz_sc00495.1.g00010.1.sm.mkhc, Zpz_sc01161.1.g00200.1.sm.mkhc, Zpz_sc00817.1.g00250.1.sm.mkhc, Zpz_sc02148.1.g00070.1.sm.mkhc, Zpz_sc00796.1.g00110.1.am.mk, Zpz_sc00274.1.g00260.1.am.mkhc, Zpz_sc00760.1.g00370.1.am.mk, Zpz_sc00882.1.g00090.1.sm.mk, Zpz_sc01256.1.g00160.1.sm.mkhc, Zpz_sc01315.1.g00130.1.sm.mkhc, Zpz_sc01304.1.g00020.1.am.mk, Zpz_sc00779.1.g00080.1.sm.mk,
Zpz_sc05528.1.g00020.1.am.mk, Zpz_sc01042.1.g00260.1.sm.mk, Zpz_sc00187.1.g00190.1.sm.mk, Zpz_sc04688.1.g00050.1.am.mk, Zpz_sc01187.1.g00070.1.am.mkhc, Zpz_sc01002.1.g00020.1.sm.mk, Zpz_sc01163.1.g00100.1.sm.mk, Zpz_sc01559.1.g00210.1.sm.mkhc, Zpz_sc01354.1.g00080.1.sm.mkhc, Zpz_sc00042.1.g00030.1.sm.mkhc, Zpz_sc02826.1.g00060.1.sm.mk, Zpz_sc00246.1.g00530.1.am.mk, Zpz_sc02763.1.g00090.1.sm.mk, Zpz_sc00899.1.g00090.1.sm.mkhc, Zpz_sc03032.1.g00070.1.sm.mk, Zpz_sc05684.1.g00030.1.sm.mkhc, Zpz_sc00307.1.g00170.1.am.mk, Zpz_sc00186.1.g00140.1.am.mk, Zpz_sc00236.1.g00060.1.sm.mkhc, Zpz_sc01067.1.g00200.1.am.mk, Zpz_sc02400.1.g00140.1.am.mk, Zpz_sc01694.1.g00160.1.sm.mk, Zpz_sc03745.1.g00010.1.am.mkhc, Zpz_sc03080.1.g00110.1.sm.mk, Zpz_sc03625.1.g00040.1.am.mkhc,
Zpz_sc01092.1.g00210.1.am.mkhc, Zpz_sc00588.1.g00140.1.am.mk, Zpz_sc00244.1.g00260.1.am.mk, Zpz_sc01064.1.g00220.1.sm.mk, Zpz_sc01085.1.g00190.1.sm.mkhc, Zpz_sc00007.1.g00920.1.am.mkhc, Zpz_sc00142.1.g00490.1.am.mkhc, Zpz_sc00171.1.g00520.1.sm.mkhc, Zpz_sc01164.1.g00140.1.am.mk, Zpz_sc00027.1.g00550.1.am.mk, Zpz_sc05126.1.g00030.1.sm.mkhc, Zpz_sc00697.1.g00050.1.sm.mk, Zpz_sc00896.1.g00040.1.am.mk, Zpz_sc01485.1.g00100.1.am.mk, Zpz_sc00016.1.g00980.1.am.mkhc, Zpz_sc00234.1.g00470.1.sm.mkhc, Zpz_sc00491.1.g00060.1.sm.mkhc, Zpz_sc04996.1.g00010.1.am.mk, Zpz_sc00316.1.g00130.1.sm.mk, Zpz_sc03099.1.g00010.1.sm.mk, Zpz_sc00966.1.g00310.1.am.mk, Zpz_sc01650.1.g00150.1.am.mk, Zpz_sc05484.1.g00010.1.am.mkhc, Zpz_sc00092.1.g00470.1.am.mkhc, Zpz_sc03905.1.g00020.1.am.mk,
Zpz_sc00495.1.g00480.1.sm.mkhc, Zpz_sc01371.1.g00100.1.am.mk, Zpz_sc00007.1.g00170.1.sm.mkhc, Zpz_sc02800.1.g00060.1.sm.mkhc, Zpz_sc00091.1.g00380.1.am.mk, Zpz_sc00259.1.g00080.1.sm.mk, Zpz_sc00283.1.g00040.1.am.mk, Zpz_sc01058.1.g00180.1.am.mk, Zpz_sc00301.1.g00090.1.sm.mkhc, Zpz_sc00119.1.g00070.1.sm.mkhc, Zpz_sc01089.1.g00170.1.sm.mk, Zpz_sc02752.1.g00090.1.sm.mkhc, Zpz_sc00477.1.g00050.1.am.mk, Zpz_sc03545.1.g00030.1.sm.mkhc, Zpz_sc02016.1.g00030.1.sm.mk, Zpz_sc00628.1.g00400.1.am.mk, Zpz_sc01963.1.g00020.1.am.mk, Zpz_sc00200.1.g00190.1.sm.mk, Zpz_sc00636.1.g00230.1.am.mkhc, Zpz_sc02455.1.g00020.1.sm.mk, Zpz_sc00063.1.g00310.1.am.mk, Zpz_sc01719.1.g00100.1.sm.mk, Zpz_sc00088.1.g00660.1.sm.mkhc, Zpz_sc01561.1.g00020.1.sm.mk, Zpz_sc02317.1.g00080.1.am.mk,
Zpz_sc00027.1.g00210.1.am.mk, Zpz_sc01656.1.g00020.1.sm.mk, Zpz_sc00703.1.g00030.1.am.mk, Zpz_sc00201.1.g00220.1.sm.mk, Zpz_sc00533.1.g00150.1.sm.mk, Zpz_sc00242.1.g00200.1.sm.mkhc, Zpz_sc00831.1.g00150.1.sm.mk, Zpz_sc02816.1.g00030.1.sm.mkhc, Zpz_sc00121.1.g00340.1.sm.mk, Zpz_sc03881.1.g00050.1.sm.mkhc, Zpz_sc00017.1.g01070.1.sm.mkhc, Zpz_sc01379.1.g00120.1.am.mkhc, Zpz_sc09033.1.g00010.1.am.mk, Zpz_sc00258.1.g00340.1.am.mk, Zpz_sc02470.1.g00080.1.am.mk, Zpz_sc01948.1.g00050.1.sm.mkhc, Zpz_sc03116.1.g00080.1.am.mk, Zpz_sc02924.1.g00050.1.sm.mk, Zpz_sc03478.1.g00030.1.sm.mkhc, Zpz_sc03133.1.g00010.1.sm.mk, Zpz_sc01968.1.g00040.1.sm.mkhc, Zpz_sc01315.1.g00070.1.sm.mk, Zpz_sc00482.1.g00030.1.am.mk, Zpz_sc00395.1.g00450.1.sm.mk, Zpz_sc02754.1.g00020.1.sm.mkhc,
Zpz_sc00068.1.g00030.1.sm.mkhc, Zpz_sc00859.1.g00050.1.sm.mk, Zpz_sc02043.1.g00010.1.am.mk, Zpz_sc00576.1.g00260.1.am.mk, Zpz_sc02593.1.g00040.1.sm.mk, Zpz_sc03241.1.g00060.1.sm.mkhc, Zpz_sc00356.1.g00420.1.sm.mkhc, Zpz_sc01642.1.g00040.1.sm.mkhc, Zpz_sc02632.1.g00100.1.am.mk, Zpz_sc00145.1.g00010.1.am.mk, Zpz_sc00271.1.g00170.1.sm.mkhc, Zpz_sc02088.1.g00020.1.sm.mk, Zpz_sc00246.1.g00340.1.sm.mkhc, Zpz_sc00137.1.g00410.1.am.mk, Zpz_sc02461.1.g00050.1.sm.mkhc, Zpz_sc00787.1.g00020.1.sm.mk, Zpz_sc01335.1.g00010.1.am.mk, Zpz_sc00433.1.g00100.1.sm.mk, Zpz_sc02189.1.g00070.1.sm.mkhc, Zpz_sc00398.1.g00260.1.sm.mk, Zpz_sc03196.1.g00050.1.sm.mkhc, Zpz_sc00134.1.g00510.1.sm.mk, Zpz_sc04701.1.g00030.1.am.mk, Zpz_sc04304.1.g00050.1.sm.mk, Zpz_sc01143.1.g00150.1.sm.mkhc,
Zpz_sc02540.1.g00040.1.am.mk, Zpz_sc01840.1.g00030.1.sm.mkhc, Zpz_sc00115.1.g00230.1.am.mk, Zpz_sc01386.1.g00050.1.am.mk, Zpz_sc02093.1.g00090.1.sm.mk, Zpz_sc00815.1.g00100.1.am.mk, Zpz_sc00032.1.g00440.1.sm.mk, Zpz_sc00932.1.g00150.1.sm.mk, Zpz_sc01699.1.g00060.1.sm.mk, Zpz_sc00051.1.g00190.1.sm.mkhc, Zpz_sc00372.1.g00340.1.am.mk, Zpz_sc00613.1.g00090.1.am.mk, Zpz_sc00227.1.g00480.1.am.mkhc, Zpz_sc00475.1.g00280.1.am.mkhc, Zpz_sc01916.1.g00080.1.am.mk, Zpz_sc01162.1.g00190.1.sm.mkhc, Zpz_sc00858.1.g00090.1.sm.mk, Zpz_sc03573.1.g00070.1.sm.mkhc, Zpz_sc03961.1.g00030.1.am.mk, Zpz_sc02593.1.g00070.1.am.mk, Zpz_sc01683.1.g00020.1.sm.mkhc, Zpz_sc03771.1.g00040.1.sm.mk, Zpz_sc00911.1.g00060.1.sm.mkhc, Zpz_sc01610.1.g00260.1.am.mk, Zpz_sc03173.1.g00010.1.sm.mk,
Zpz_sc01591.1.g00190.1.am.mk, Zpz_sc02111.1.g00100.1.am.mk, Zpz_sc02522.1.g00040.1.sm.mkhc, Zpz_sc00355.1.g00310.1.am.mkhc, Zpz_sc01596.1.g00160.1.sm.mk, Zpz_sc03980.1.g00020.1.am.mk, Zpz_sc00584.1.g00340.1.am.mk, Zpz_sc01294.1.g00050.1.sm.mk, Zpz_sc00843.1.g00130.1.am.mk, Zpz_sc00039.1.g00950.1.am.mkhc, Zpz_sc06819.1.g00010.1.am.mk, Zpz_sc00324.1.g00060.1.sm.mkhc, Zpz_sc03106.1.g00020.1.sm.mkhc, Zpz_sc02577.1.g00070.1.sm.mkhc, Zpz_sc02591.1.g00080.1.am.mk, Zpz_sc00001.1.g01830.1.sm.mkhc, Zpz_sc00235.1.g00420.1.am.mk, Zpz_sc01467.1.g00110.1.sm.mk, Zpz_sc00091.1.g00390.1.sm.mk, Zpz_sc01522.1.g00050.1.sm.mkhc, Zpz_sc01774.1.g00020.1.sm.mkhc, Zpz_sc02059.1.g00090.1.sm.mkhc, Zpz_sc02326.1.g00070.1.am.mkhc, Zpz_sc00245.1.g00050.1.sm.mk, Zpz_sc03651.1.g00020.1.sm.mk,
Zpz_sc01847.1.g00020.1.am.mk, Zpz_sc00012.1.g00340.1.am.mk, Zpz_sc02519.1.g00020.1.am.mkhc, Zpz_sc00107.1.g00310.1.am.mk, Zpz_sc01879.1.g00190.1.sm.mkhc, Zpz_sc01555.1.g00050.1.sm.mkhc, Zpz_sc00001.1.g02770.1.am.mk, Zpz_sc00668.1.g00090.1.sm.mkhc, Zpz_sc00391.1.g00300.1.sm.mkhc, Zpz_sc01723.1.g00120.1.sm.mk, Zpz_sc00935.1.g00040.1.sm.mkhc, Zpz_sc01369.1.g00080.1.sm.mkhc, Zpz_sc00058.1.g00150.1.am.mk, Zpz_sc01422.1.g00180.1.sm.mk, Zpz_sc02717.1.g00100.1.am.mk, Zpz_sc01535.1.g00100.1.am.mk, Zpz_sc01446.1.g00050.1.am.mkhc, Zpz_sc05096.1.g00030.1.sm.mk, Zpz_sc00532.1.g00260.1.sm.mk, Zpz_sc00026.1.g00720.1.am.mk, Zpz_sc00545.1.g00130.1.sm.mk, Zpz_sc00149.1.g00280.1.sm.mkhc, Zpz_sc01506.1.g00050.1.sm.mk, Zpz_sc00891.1.g00050.1.sm.mkhc, Zpz_sc00976.1.g00050.1.am.mk,
Zpz_sc00866.1.g00050.1.sm.mkhc, Zpz_sc00815.1.g00080.1.am.mk, Zpz_sc03723.1.g00040.1.sm.mk, Zpz_sc00491.1.g00320.1.sm.mkhc, Zpz_sc01331.1.g00020.1.am.mk, Zpz_sc00281.1.g00290.1.am.mk, Zpz_sc01047.1.g00260.1.sm.mk, Zpz_sc01345.1.g00080.1.sm.mkhc, Zpz_sc00622.1.g00210.1.sm.mk, Zpz_sc05623.1.g00020.1.sm.mk, Zpz_sc00097.1.g00550.1.sm.mkhc, Zpz_sc00353.1.g00160.1.am.mk, Zpz_sc01413.1.g00020.1.sm.mk, Zpz_sc00815.1.g00070.1.sm.mkhc, Zpz_sc00416.1.g00180.1.am.mkhc, Zpz_sc03475.1.g00080.1.sm.mkhc, Zpz_sc00058.1.g00860.1.am.mk, Zpz_sc00239.1.g00410.1.am.mk, Zpz_sc00966.1.g00150.1.sm.mkhc, Zpz_sc05588.1.g00020.1.sm.mk, Zpz_sc00569.1.g00150.1.sm.mkhc, Zpz_sc01408.1.g00130.1.am.mk, Zpz_sc00309.1.g00370.1.sm.mkhc, Zpz_sc00889.1.g00370.1.sm.mk, Zpz_sc00142.1.g00030.1.am.mk,
Zpz_sc06565.1.g00010.1.sm.mkhc, Zpz_sc00239.1.g00280.1.am.mk, Zpz_sc02080.1.g00080.1.sm.mk, Zpz_sc00231.1.g00010.1.es.mkhc, Zpz_sc01026.1.g00220.1.sm.mkhc, Zpz_sc03548.1.g00010.1.am.mk, Zpz_sc00482.1.g00090.1.sm.mk, Zpz_sc00563.1.g00350.1.sm.mkhc, Zpz_sc00027.1.g00480.1.am.mk, Zpz_sc00561.1.g00160.1.sm.mkhc, Zpz_sc02116.1.g00060.1.sm.mkhc, Zpz_sc01051.1.g00140.1.sm.mkhc, Zpz_sc08529.1.g00010.1.am.mk, Zpz_sc01416.1.g00110.1.am.mk, Zpz_sc00839.1.g00090.1.sm.mk, Zpz_sc00879.1.g00010.1.am.mk, Zpz_sc01729.1.g00100.1.am.mk, Zpz_sc00564.1.g00360.1.sm.mkhc, Zpz_sc01888.1.g00010.1.am.mk, Zpz_sc00693.1.g00040.1.am.mk, Zpz_sc02114.1.g00090.1.am.mkhc, Zpz_sc01230.1.g00050.1.am.mk, Zpz_sc00386.1.g00130.1.am.mk, Zpz_sc00659.1.g00240.1.sm.mkhc, Zpz_sc01770.1.g00100.1.sm.mk,
Zpz_sc02881.1.g00010.1.am.mk, Zpz_sc03098.1.g00010.1.am.mk, Zpz_sc00396.1.g00020.1.am.mkhc, Zpz_sc00093.1.g00050.1.sm.mk, Zpz_sc02984.1.g00040.1.sm.mkhc, Zpz_sc03066.1.g00010.1.am.mk, Zpz_sc01148.1.g00150.1.sm.mkhc, Zpz_sc00298.1.g00220.1.sm.mkhc, Zpz_sc00196.1.g00540.1.sm.mkhc, Zpz_sc02950.1.g00010.1.am.mk, Zpz_sc03765.1.g00050.1.sm.mkhc, Zpz_sc00002.1.g00220.1.sm.mk, Zpz_sc00534.1.g00170.1.sm.mkhc, Zpz_sc00164.1.g00570.1.am.mk, Zpz_sc02360.1.g00040.1.am.mk, Zpz_sc00453.1.g00290.1.sm.mkhc, Zpz_sc00990.1.g00260.1.sm.mk, Zpz_sc00998.1.g00210.1.am.mk, Zpz_sc02812.1.g00050.1.am.mkhc, Zpz_sc01331.1.g00160.1.sm.mkhc, Zpz_sc00130.1.g00150.1.am.mk, Zpz_sc01430.1.g00040.1.am.mk, Zpz_sc02044.1.g00100.1.sm.mk, Zpz_sc05023.1.g00030.1.sm.mkhc, Zpz_sc00099.1.g00320.1.sm.mk,
Zpz_sc08470.1.g00010.1.am.mk, Zpz_sc01022.1.g00170.1.sm.mkhc, Zpz_sc00244.1.g00410.1.am.mk, Zpz_sc03896.1.g00040.1.sm.mkhc, Zpz_sc02148.1.g00150.1.sm.mk, Zpz_sc00449.1.g00110.1.sm.mk, Zpz_sc02774.1.g00010.1.am.mk, Zpz_sc04729.1.g00020.1.am.mk, Zpz_sc03481.1.g00020.1.am.mk, Zpz_sc00046.1.g00860.1.sm.mkhc, Zpz_sc00655.1.g00070.1.am.mk, Zpz_sc02647.1.g00130.1.sm.mkhc, Zpz_sc02421.1.g00040.1.sm.mk, Zpz_sc01257.1.g00040.1.sm.mk, Zpz_sc02350.1.g00020.1.am.mkhc, Zpz_sc00434.1.g00360.1.sm.mk, Zpz_sc00052.1.g00280.1.sm.mkhc, Zpz_sc01464.1.g00090.1.sm.mkhc, Zpz_sc03118.1.g00060.1.sm.mk, Zpz_sc01740.1.g00020.1.sm.mk, Zpz_sc01808.1.g00080.1.am.mk, Zpz_sc00174.1.g00330.1.sm.mkhc, Zpz_sc02446.1.g00080.1.sm.mkhc, Zpz_sc00517.1.g00130.1.am.mk, Zpz_sc00025.1.g00190.1.sm.mkhc,
Zpz_sc02636.1.g00080.1.sm.mkhc, Zpz_sc00208.1.g00170.1.am.mk, Zpz_sc00404.1.g00200.1.sm.mk, Zpz_sc02254.1.g00150.1.am.mk, Zpz_sc00794.1.g00230.1.am.mk, Zpz_sc02442.1.g00040.1.am.mkhc, Zpz_sc02010.1.g00100.1.sm.mkhc, Zpz_sc00652.1.g00330.1.am.mk, Zpz_sc00628.1.g00240.1.sm.mkhc, Zpz_sc03587.1.g00030.1.sm.mkhc, Zpz_sc00645.1.g00340.1.am.mk, Zpz_sc00526.1.g00250.1.am.mk, Zpz_sc00246.1.g00060.1.sm.mkhc, Zpz_sc10836.1.g00010.1.sm.mk, Zpz_sc00232.1.g00120.1.am.mk, Zpz_sc00043.1.g00140.1.am.mk, Zpz_sc00699.1.g00260.1.am.mkhc, Zpz_sc00068.1.g00290.1.am.mk, Zpz_sc00633.1.g00100.1.am.mk, Zpz_sc00580.1.g00040.1.am.mk, Zpz_sc01676.1.g00070.1.am.mk, Zpz_sc00264.1.g00360.1.sm.mkhc, Zpz_sc01694.1.g00050.1.sm.mkhc, Zpz_sc00687.1.g00150.1.sm.mkhc, Zpz_sc01218.1.g00050.1.sm.mk
